# Photosynthesis > photophosphorylation > chlororespiration > NADH dehydrogenase-like (NDH) complex > membrane subcomplex M > component NdhD

Organism: Chenopodium quinoa
Source: MapMan bin assignment (MapMan store resource 546)

Genes assigned to this bin (1):
- yp_009380180.1

Identifier: 1.1.8.1.1.4
Parent bin: Photosynthesis > photophosphorylation > chlororespiration > NADH dehydrogenase-like (NDH) complex > membrane subcomplex M
